MapMan bin: Amino acid metabolism > biosynthesis > shikimate family > tryptophan > phosphoribosyanthranilate isomerase
Species: Brassica oleracea
Database: MapMan bin assignment (PLAZA 5.0)
Identifier: 4.1.5.3.3
Parent bin: Amino acid metabolism > biosynthesis > shikimate family > tryptophan

Genes assigned to this bin (1):
- BolC2t06207H
